External stimuli response > toxic compounds > arsenic > vacuolar sequestration
Glycine max, MapMan bin assignment (PLAZA 5.0)

Identifier: 26.7.2.4
Parent bin: External stimuli response > toxic compounds > arsenic
Child terms with annotated genes: External stimuli response > toxic compounds > arsenic > vacuolar sequestration > glutathione S-conjugate transporter (3)

External stimuli response > toxic compounds > arsenic > vacuolar sequestration > glutathione S-conjugate transporter (3):
LOC100795004 LOC100811691 LOC100801762
